Citrate cycle (TCA cycle) - Streptomyces prasinus
KEGG pathway spra00020
Organism: Streptomyces prasinus (Prokaryotes > Bacteria > Actinomycetota > Streptomyces)
Genes are placed on KEGG's reference pathway by orthology. The organism may not use every step.
Class: Metabolism > Carbohydrate metabolism

The citrate cycle (TCA cycle, Krebs cycle) is an important aerobic pathway for the final steps of the oxidation of carbohydrates and fatty acids. The cycle starts with acetyl-CoA, the activated form of acetate, derived from glycolysis and pyruvate oxidation for carbohydrates and from beta oxidation of fatty acids. The two-carbon acetyl group in acetyl-CoA is transferred to the four-carbon compound of oxaloacetate to form the six-carbon compound of citrate. In a series of reactions two carbons in citrate are oxidized to CO2 and the reaction pathway supplies NADH for use in the oxidative phosphorylation and other metabolic processes. The pathway also supplies important precursor metabolites including 2-oxoglutarate. At the end of the cycle the remaining four-carbon part is transformed back to oxaloacetate. According to the genome sequence data, many organisms seem to lack genes for the full cycle, but contain genes for specific segments.

[Citrate cycle (TCA cycle, Krebs cycle) (module M00009, complete in this genome)]
Step 1: Acetyl-CoA + Oxaloacetate <=> Citrate. Citrate + CoA <=> Acetyl-CoA + H2O + Oxaloacetate (R00351, EC 2.3.3.1). Catalysed by citrate synthase: CP972_13020, CP972_15925.
Step 2: Citrate <=> Isocitrate. Citrate <=> cis-Aconitate + H2O (R01325, EC 4.2.1.3). Catalysed by aconitate hydratase: acnA (CP972_27825). Then: Isocitrate <=> cis-Aconitate + H2O (R01900, EC 4.2.1.3). Catalysed by aconitate hydratase: acnA. Alternatively: Citrate <=> Isocitrate (R01324, EC 4.2.1.3). Catalysed by aconitate hydratase: acnA.
Step 3: Isocitrate => 2-Oxoglutarate. Isocitrate + NADP+ <=> Oxalosuccinate + NADPH + H+ (R01899, EC 1.1.1.42). Catalysed by isocitrate dehydrogenase: CP972_31295. Then: Oxalosuccinate <=> 2-Oxoglutarate + CO2 (R00268, EC 1.1.1.42). Catalysed by isocitrate dehydrogenase: CP972_31295. Alternatively: Isocitrate + NADP+ <=> 2-Oxoglutarate + CO2 + NADPH + H+ (R00267, EC 1.1.1.42). Catalysed by isocitrate dehydrogenase: CP972_31295.
Step 4: 2-Oxoglutarate + Enzyme N6-(lipoyl)lysine => [Dihydrolipoyllysine-residue succinyltransferase] S-succinyldihydrolipoyllysine. 2-Oxoglutarate + Thiamin diphosphate <=> 3-Carboxy-1-hydroxypropyl-ThPP + CO2 (R00621, EC 1.2.4.2). Catalysed by multifunctional 2-oxoglutarate metabolism enzyme: CP972_24110. Then: 3-Carboxy-1-hydroxypropyl-ThPP + Enzyme N6-(lipoyl)lysine <=> [Dihydrolipoyllysine-residue succinyltransferase] S-succinyldihydrolipoyllysine + Thiamin diphosphate (R03316, EC 1.2.4.2). Catalysed by multifunctional 2-oxoglutarate metabolism enzyme: CP972_24110. Alternatively: 2-Oxoglutarate + Enzyme N6-(lipoyl)lysine <=> [Dihydrolipoyllysine-residue succinyltransferase] S-succinyldihydrolipoyllysine + CO2 (R01700, EC 1.2.4.2). Catalysed by multifunctional 2-oxoglutarate metabolism enzyme: CP972_24110.
Step 5: [Dihydrolipoyllysine-residue succinyltransferase] S-succinyldihydrolipoyllysine <=> Succinyl-CoA + Enzyme N6-(dihydrolipoyl)lysine. Succinyl-CoA + Enzyme N6-(dihydrolipoyl)lysine <=> CoA + [Dihydrolipoyllysine-residue succinyltransferase] S-succinyldihydrolipoyllysine (R02570, EC 2.3.1.61). Catalysed by multifunctional 2-oxoglutarate metabolism enzyme: CP972_24110.
Step 6: Enzyme N6-(dihydrolipoyl)lysine <=> Enzyme N6-(lipoyl)lysine. Enzyme N6-(dihydrolipoyl)lysine + NAD+ <=> Enzyme N6-(lipoyl)lysine + NADH + H+ (R07618, EC 1.8.1.4). Catalysed by dihydrolipoyl dehydrogenase: lpdA (CP972_10015).
  Alternative to steps 4-5: 2-Oxoglutarate <=> Succinyl-CoA. 2 Reduced ferredoxin + Succinyl-CoA + CO2 + 2 H+ <=> 2 Oxidized ferredoxin + 2-Oxoglutarate + CoA (R01197, EC 1.2.7.11, 1.2.7.3). Catalysed by 2-oxoglutarate/2-oxoacid ferredoxin oxidoreductase subunit beta: CP972_20965, CP972_29350.
Step 7: Succinyl-CoA <=> Succinate. ATP + Succinate + CoA <=> ADP + Orthophosphate + Succinyl-CoA (R00405, EC 6.2.1.5). Catalysed by succinyl-CoA synthetase alpha subunit: sucD (CP972_21945); succinyl-CoA synthetase beta subunit: CP972_21940.
Step 8: Succinate <=> Fumarate. Quinone + Succinate <=> Hydroquinone + Fumarate (R02164, EC 1.3.5.1). Catalysed by succinate dehydrogenase flavoprotein subunit: CP972_22110, CP972_23195, CP972_31985; succinate dehydrogenase iron-sulfur subunit: CP972_22105, CP972_23190, CP972_31990; succinate dehydrogenase cytochrome b subunit: sdhC (CP972_22120), CP972_31980; succinate dehydrogenase membrane anchor subunit: CP972_22115.
Step 9: Fumarate <=> (S)-Malate. (S)-Malate <=> Fumarate + H2O (R01082, EC 4.2.1.2). Catalysed by fumarate hydratase, class I: CP972_22940; fumarate hydratase, class II: CP972_22930.
Step 10: (S)-Malate <=> Oxaloacetate. (S)-Malate + NAD+ <=> Oxaloacetate + NADH + H+ (R00342, EC 1.1.1.37). Catalysed by malate dehydrogenase: CP972_21995.

[Pyruvate oxidation, pyruvate => acetyl-CoA (module M00307, complete in this genome)]
Step 1: Pyruvate + Thiamin diphosphate => 2-(alpha-Hydroxyethyl)thiamine diphosphate. Pyruvate + Thiamin diphosphate <=> 2-(alpha-Hydroxyethyl)thiamine diphosphate + CO2 (R00014, EC 1.2.4.1). Catalysed by pyruvate dehydrogenase E1 component: aceE (CP972_10030), aceE (CP972_10950).
Step 2: 2-(alpha-Hydroxyethyl)thiamine diphosphate + Enzyme N6-(lipoyl)lysine <=> [Dihydrolipoyllysine-residue acetyltransferase] S-acetyldihydrolipoyllysine + Thiamin diphosphate (R03270, EC 1.2.4.1). Catalysed by pyruvate dehydrogenase E1 component: aceE.
Step 3: [Dihydrolipoyllysine-residue acetyltransferase] S-acetyldihydrolipoyllysine <=> Acetyl-CoA + Enzyme N6-(dihydrolipoyl)lysine. Acetyl-CoA + Enzyme N6-(dihydrolipoyl)lysine <=> CoA + [Dihydrolipoyllysine-residue acetyltransferase] S-acetyldihydrolipoyllysine (R02569, EC 2.3.1.12). Catalysed by pyruvate dehydrogenase E2 component (dihydrolipoyllysine-residue acetyltransferase): sucB (CP972_10020).
  Alternative to steps 1-3: Pyruvate => Acetyl-CoA. Pyruvate + CoA + NAD+ <=> Acetyl-CoA + CO2 + NADH + H+ (R00209, EC 1.2.1.104). Catalysed by pyruvate dehydrogenase E1 component: aceE; dihydrolipoyl dehydrogenase: lpdA; pyruvate dehydrogenase E2 component (dihydrolipoyllysine-residue acetyltransferase): sucB. Alternatively: 2 Reduced ferredoxin + Acetyl-CoA + CO2 + 2 H+ <=> 2 Oxidized ferredoxin + Pyruvate + CoA (R01196, EC 1.2.7.11). Catalysed by 2-oxoglutarate/2-oxoacid ferredoxin oxidoreductase subunit beta: CP972_20965, CP972_29350.
Step 4: Enzyme N6-(dihydrolipoyl)lysine <=> Enzyme N6-(lipoyl)lysine. Reaction R07618 (lpdA), as in step 6 of module M00009.

[Further reactions]
  Oxaloacetate => Phosphoenolpyruvate. GTP + Oxaloacetate <=> GDP + Phosphoenolpyruvate + CO2 (R00431, EC 4.1.1.32). Catalysed by phosphoenolpyruvate carboxykinase (GTP): CP972_22640.
  Oxaloacetate => Phosphoenolpyruvate. ITP + Oxaloacetate <=> IDP + Phosphoenolpyruvate + CO2 (R00726, EC 4.1.1.32). Catalysed by phosphoenolpyruvate carboxykinase (GTP): CP972_22640.
  Pyruvate => Oxaloacetate. ATP + Pyruvate + HCO3- <=> ADP + Orthophosphate + Oxaloacetate (R00344, EC 6.4.1.1). Catalysed by pyruvate carboxylase: CP972_02495.

[Compounds on the reference map, across all species]
Pyruvate; Acetyl-CoA; 2-Oxoglutarate; Oxaloacetate; Succinate; Thiamin diphosphate; Phosphoenolpyruvate; Succinyl-CoA; Fumarate; (S)-Malate; Citrate; Isocitrate; cis-Aconitate; 2-(alpha-Hydroxyethyl)thiamine diphosphate; Oxalosuccinate; 3-Carboxy-1-hydroxypropyl-ThPP; Enzyme N6-(lipoyl)lysine; Enzyme N6-(dihydrolipoyl)lysine; [Dihydrolipoyllysine-residue succinyltransferase] S-succinyldihydrolipoyllysine; [Dihydrolipoyllysine-residue acetyltransferase] S-acetyldihydrolipoyllysine

[Modules complete in this genome]
  Citrate cycle, first carbon oxidation, oxaloacetate => 2-oxoglutarate (M00010)
  Citrate cycle, second carbon oxidation, 2-oxoglutarate => oxaloacetate (M00011)
  Gluconeogenesis, oxaloacetate => fructose-6P (M00003)
  Citrate cycle (TCA cycle, Krebs cycle) (M00009)
  Pyruvate oxidation, pyruvate => acetyl-CoA (M00307)

[Related pathways]
  Glycolysis / Gluconeogenesis; Ascorbate and aldarate metabolism; Fatty acid biosynthesis; Fatty acid degradation; Oxidative phosphorylation; Arginine biosynthesis; Alanine, aspartate and glutamate metabolism; Valine, leucine and isoleucine degradation; Tyrosine metabolism; D-Amino acid metabolism; Glyoxylate and dicarboxylate metabolism
